Abscisic acid homeostasis

Organism: Oryza glaberrima
Source: Plant Reactome R-OGL-9608520; GO: abscisic acid homeostasis (GO:1902265)

Inferred computationally, by protein orthology, from the curated rice pathway; names of forms and residue numbers follow that pathway's proteins.

Parent pathway: Hormone signaling, transport, and metabolism
Child pathways:
- Abscisic acid biosynthesis

Members (sub-pathways included) (5): LOC127756700, LOC127766755, LOC127778799, LOC127778892, ORGLA03G0338200